Pathway: Taurine and hypotaurine metabolism - Nipponia nippon (crested ibis)
KEGG pathway nni00430
Organism: Nipponia nippon (crested ibis) (Eukaryotes > Animals > Birds > other Neoaves)
Derived from the reference map by orthology, which does not show that the pathway is active here.
Class: Metabolism > Metabolism of other amino acids

[Reactions]
L-Cysteine => 3-Sulfino-L-alanine. L-Cysteine + Oxygen <=> 3-Sulfino-L-alanine (R00893, EC 1.13.11.20). Catalysed by cysteine dioxygenase: 104009535, CDO1 (104019899).
L-Cysteate => Taurine. L-Cysteate <=> Taurine + CO2 (R01682, EC 4.1.1.15, 4.1.1.29). Catalysed by glutamate decarboxylase: GAD1 (104009993), GAD2 (104016226), 104021925; sulfinoalanine decarboxylase / aspartate 1-decarboxylase: GADL1 (104013881), 104016613.
Taurine => 5-L-Glutamyl-taurine. (5-L-Glutamyl)-peptide + Taurine <=> Peptide + 5-L-Glutamyl-taurine (R01687, EC 2.3.2.2). Catalysed by gamma-glutamyltranspeptidase / glutathione hydrolase: GGT7 (104019953); gamma-glutamyltranspeptidase / glutathione hydrolase / leukotriene-C4 hydrolase: GGT5 (104011437), GGT1 (104011438).
Taurine => Taurocholate. Choloyl-CoA + Taurine <=> CoA + Taurocholate (R03720, EC 2.3.1.65). Catalysed by bile acid-CoA:amino acid N-acyltransferase: BAAT (104008979).
3-Sulfino-L-alanine => Hypotaurine. 3-Sulfino-L-alanine <=> Hypotaurine + CO2 (R02466, EC 4.1.1.15, 4.1.1.29). Catalysed by glutamate decarboxylase: GAD1, GAD2, 104021925; sulfinoalanine decarboxylase / aspartate 1-decarboxylase: GADL1, 104016613.
Hypotaurine => Taurine. Hypotaurine + NADPH + H+ + Oxygen <=> Taurine + NADP+ + H2O (R12959, EC 1.8.1.-). Catalysed by dimethylaniline monooxygenase (N-oxide forming) / hypotaurine monooxygenase: 104010402, 104010404, FMO3 (104010436), 104010437, FMO4 (104010438).

[Compounds on the reference map, across all species]
Pyruvate; Acetyl-CoA; L-Glutamate; 2-Oxoglutarate; Acetate; L-Alanine; Acetaldehyde; Sulfite; L-Cysteine; Acetyl phosphate; Taurine; L-Cysteate; Hypotaurine; Sulfoacetaldehyde; 3-Sulfino-L-alanine; Cysteamine; Taurocyamine; N-Phosphotaurocyamine; Taurocholate; 2-Hydroxyethanesulfonate; 5-L-Glutamyl-taurine; Aminoacetaldehyde; Sulfoacetate; Sulfoacetyl-CoA

[Related pathways]
Cysteine and methionine metabolism; Glutathione metabolism; Pyruvate metabolism; Sulfur metabolism
